A KEGG organism pathway
Organism: Pseudomonas wayambapalatensis (Prokaryotes > Bacteria > other Gammaproteobacteria > Pseudomonas)
The steps and any description are KEGG's general ones. This genome's genes are matched to them by orthology.

Interactions and regulation (reference wiring, genes placed by orthology):
* ptsP activates HU734_004860 [fruA] by phosphorylation.
* pfkB is linked to beta-D-Fructose 1,6-bisphosphate (relation type not given).
* ptsP activates HU734_021000 [ptsO] by phosphorylation.
* HU734_021000 [ptsO] activates ptsN by phosphorylation.
* Nitrogen is linked to ptsN (relation type not given).
* alpha,alpha-Trehalose is linked to treP (relation type not given).
* treP is linked to alpha,alpha'-Trehalose 6-phosphate (relation type not given).

Genes:
* treP (HU734_020590): PTS system trehalose-specific EIIBC component [K02819; EC 2.7.1.201]
* ptsP (HU734_004850): phosphoenolpyruvate--protein phosphotransferase [K23993; EC 2.7.3.9, 2.7.1.202]
* ptsP (HU734_020575): phosphoenolpyruvate--protein phosphotransferase [K23993; EC 2.7.3.9, 2.7.1.202]
* HU734_004860: PTS fructose-like transporter subunit IIB [K02770; EC 2.7.1.202]
* pfkB (HU734_004855): 1-phosphofructokinase [K00882; EC 2.7.1.56]
* ptsP (HU734_001890): phosphoenolpyruvate--protein phosphotransferase [K08484; EC 2.7.3.9]
* HU734_021000: HPr family phosphocarrier protein [K08485]
* ptsN (HU734_020990): PTS IIA-like nitrogen regulatory protein PtsN [K02806; EC 2.7.1.-]

The pathway described above: Phosphotransferase system (PTS) - Pseudomonas wayambapalatensis
KEGG pathway pwy02060
Class: Environmental Information Processing > Membrane transport
